A KEGG organism pathway
Organism: Streptomyces dangxiongensis (Prokaryotes > Bacteria > Actinomycetota > Streptomyces)
Projected from a reference pathway through KEGG orthologs, so not all of it need apply to this organism.

## Reaction sequence 1 (genes listed for only part of it)
1. dTDP-4-oxo-6-deoxy-D-glucose => dTDP-3,4-dioxo-2,6-dideoxy-D-glucose. dTDP-4-oxo-6-deoxy-D-glucose <=> dTDP-3,4-dioxo-2,6-dideoxy-D-glucose + H2O (R05518, EC 4.2.1.159). Catalysed by dTDP-4-dehydro-6-deoxy-alpha-D-glucopyranose 2,3-dehydratase: D9753_11220.
2. dTDP-3,4-dioxo-2,6-dideoxy-D-glucose => dTDP-4-oxo-2,6-dideoxy-D-glucose. dTDP-3,4-dioxo-2,6-dideoxy-D-glucose + NADPH + H+ <=> dTDP-4-oxo-2,6-dideoxy-D-glucose + NADP+ (R05526, EC 1.1.1.384). Catalysed by dTDP-3,4-didehydro-2,6-dideoxy-alpha-D-glucose 3-reductase: D9753_11225.
3. dTDP-4-oxo-2,6-dideoxy-D-glucose => dTDP-4-oxo-2,6-dideoxy-L-mannose. Reaction R08597. No gene is listed for this step.
4. dTDP-4-oxo-2,6-dideoxy-L-mannose => dTDP-L-olivose. Reaction R06434. No gene is listed for this step.

## Reaction sequence 2 (genes listed for only part of it)
1. D-Glucose 1-phosphate => dTDP-glucose. dTTP + D-Glucose 1-phosphate <=> Diphosphate + dTDP-glucose (R02328, EC 2.7.7.24). Catalysed by glucose-1-phosphate thymidylyltransferase: D9753_11235.
2. dTDP-glucose => dTDP-4-oxo-6-deoxy-D-glucose. dTDP-glucose <=> dTDP-4-oxo-6-deoxy-D-glucose + H2O (R06513, EC 4.2.1.46). Catalysed by dTDP-glucose 4,6-dehydratase: rfbB (D9753_11230), D9753_32735.
3. dTDP-4-oxo-6-deoxy-D-glucose => dTDP-4-dehydro-beta-L-rhamnose. Reaction R06514. No gene is listed for this step.
4. dTDP-4-dehydro-beta-L-rhamnose => dTDP-L-rhamnose. Reaction R02777. No gene is listed for this step.

## Further reactions
  dTDP-6-deoxy-beta-L-talose <=> dTDP-L-rhamnose (R10279, EC 5.1.3.25). Catalysed by dTDP-L-rhamnose 4-epimerase: D9753_01525.

Name of this pathway: Polyketide sugar unit biosynthesis - Streptomyces dangxiongensis
KEGG pathway sdd00523
Class: Metabolism > Metabolism of terpenoids and polyketides
